A KEGG organism pathway
Organism: Pangasianodon hypophthalmus (striped catfish) (Eukaryotes > Animals > Fishes > Siluriformes)
Projected from a reference pathway through KEGG orthologs, so not all of it need apply to this organism.

Reaction sequence 1
Step 1: Lactosylceramide => Lc3Cer. UDP-N-acetyl-D-glucosamine + Lactosylceramide <=> UDP + Lc3Cer (R05971, EC 2.4.1.206). Catalysed by beta-1,3-N-acetylglucosaminyltransferase 5: b3gnt5a (113532941), b3gnt5b (113540478).
Step 2: Lc3Cer => Lc4Cer. UDP-D-galactose + Lc3Cer <=> UDP + Lc4Cer (R06006, EC 2.4.1.86). Catalysed by beta-1,3-galactosyltransferase 1: b3galt1a (113538238), b3galt1b (113546576); beta-1,3-galactosyltransferase 2: b3galt2 (113526009), nqo1 (113536553), b3galt8 (113537051), 113540125, 113547588, 113547589, 113547590.

Further reactions
Lc3Cer => Paragloboside. UDP-D-galactose + Lc3Cer <=> UDP + Paragloboside (R05977, EC 2.4.1.275, 2.4.1.-). Catalysed by beta-1,4-galactosyltransferase 1: b4galt1l (113540104); beta-1,4-galactosyltransferase 2: b4galt2 (113540513); beta-1,4-galactosyltransferase 3: b4galt3 (113530669); beta-1,4-galactosyltransferase 4: b4galt4 (113531354).
Lc4Cer => 3'-isoLM1. CMP-N-acetylneuraminate + Lc4Cer <=> CMP + 3'-isoLM1 (R06153, EC 2.4.3.6). Catalysed by N-acetyllactosaminide alpha-2,3-sialyltransferase (sialyltransferase 6): st3gal3a (113526502), st3gal3b (113546447).
Paragloboside => nLc5Cer. UDP-N-acetyl-D-glucosamine + Paragloboside <=> UDP + nLc5Cer (R05975, EC 2.4.1.149). Catalysed by N-acetyllactosaminide beta-1,3-N-acetylglucosaminyltransferase: si:dkey-160o24.3 (113529240), b3gnt2a (113537243), si:dkey-175m17.6 (113541733), b3gnt2b (113544975); beta-1,3-N-acetylglucosaminyltransferase 3: b3gnt3 (113525137).
nLc5Cer => nLc6Cer. UDP-D-galactose + nLc5Cer <=> UDP + nLc6Cer (R06033, EC 2.4.1.-). Catalysed by beta-1,4-galactosyltransferase 1: b4galt1l; beta-1,4-galactosyltransferase 3: b4galt3; beta-1,4-galactosyltransferase 4: b4galt4.
nLc6Cer => nLc7Cer. UDP-N-acetyl-D-glucosamine + nLc6Cer <=> UDP + nLc7Cer (R05974, EC 2.4.1.149). Catalysed by N-acetyllactosaminide beta-1,3-N-acetylglucosaminyltransferase: si:dkey-160o24.3, b3gnt2a, si:dkey-175m17.6, b3gnt2b; beta-1,3-N-acetylglucosaminyltransferase 3: b3gnt3.
VI2Fuc-nLc6 => (Gal)3 (Glc)1 (GlcNAc)2 (LFuc)2 (Cer)1. GDP-L-fucose + VI2Fuc-nLc6 <=> GDP + G00081 (R06076, EC 2.4.1.152). Catalysed by 4-galactosyl-N-acetylglucosaminide 3-alpha-L-fucosyltransferase: 113523898, 113525258, fut9a (113533973), 113541870, 113546219; galactoside alpha-1,3-fucosyltransferase 4: 113543259.
(Gal)3 (Glc)1 (GlcNAc)2 (LFuc)2 (Cer)1 => Trifucosyl Lewis y. GDP-L-fucose + G00081 <=> GDP + Trifucosyl Lewis y (R06227, EC 2.4.1.152, 2.4.1.-). Catalysed by 4-galactosyl-N-acetylglucosaminide 3-alpha-L-fucosyltransferase: 113523898, 113525258, fut9a, 113541870, 113546219; galactoside alpha-1,3-fucosyltransferase 4: 113543259.
nLc6Cer => V3Fuc-nLc6Cer. GDP-L-fucose + nLc6Cer <=> GDP + V3Fuc-nLc6Cer (R06038, EC 2.4.1.152, 2.4.1.-). Catalysed by 4-galactosyl-N-acetylglucosaminide 3-alpha-L-fucosyltransferase: 113523898, 113525258, fut9a, 113541870, 113546219; galactoside alpha-1,3-fucosyltransferase 4: 113543259.
V3Fuc-nLc6Cer => V3Fuc,III3Fuc-nLc6Cer. GDP-L-fucose + V3Fuc-nLc6Cer <=> GDP + V3Fuc,III3Fuc-nLc6Cer (R06221, EC 2.4.1.152, 2.4.1.-). Catalysed by 4-galactosyl-N-acetylglucosaminide 3-alpha-L-fucosyltransferase: 113523898, 113525258, fut9a, 113541870, 113546219; galactoside alpha-1,3-fucosyltransferase 4: 113543259.
nLc6Cer => III3Fuc-nLc6Cer. GDP-L-fucose + nLc6Cer <=> GDP + III3Fuc-nLc6Cer (R06230, EC 2.4.1.152, 2.4.1.-). Catalysed by 4-galactosyl-N-acetylglucosaminide 3-alpha-L-fucosyltransferase: 113523898, 113525258, fut9a, 113541870, 113546219; galactoside alpha-1,3-fucosyltransferase 4: 113543259.
IV2Fuc-nLc4Cer => III3,IV2Fuc-nLc4Cer. GDP-L-fucose + IV2Fuc-nLc4Cer <=> GDP + III3,IV2Fuc-nLc4Cer (R06095, EC 2.4.1.152, 2.4.1.-). Catalysed by 4-galactosyl-N-acetylglucosaminide 3-alpha-L-fucosyltransferase: 113523898, 113525258, fut9a, 113541870, 113546219; galactoside alpha-1,3-fucosyltransferase 4: 113543259.
Paragloboside => III3Fuc-nLc4Cer. GDP-L-fucose + Paragloboside <=> GDP + III3Fuc-nLc4Cer (R06025, EC 2.4.1.152, 2.4.1.-). Catalysed by 4-galactosyl-N-acetylglucosaminide 3-alpha-L-fucosyltransferase: 113523898, 113525258, fut9a, 113541870, 113546219; galactoside alpha-1,3-fucosyltransferase 4: 113543259.
Sialyl-3-paragloboside => 3',8'-LD1. CMP-N-acetylneuraminate + Sialyl-3-paragloboside <=> CMP + 3',8'-LD1 (R06032, EC 2.4.3.8). Catalysed by alpha-N-acetylneuraminate alpha-2,8-sialyltransferase (sialyltransferase 8A): st8sia1 (113531749).
Sialyl-3-paragloboside => IV3NeuAc,III3Fuc-nLc4Cer. GDP-L-fucose + Sialyl-3-paragloboside <=> GDP + IV3NeuAc,III3Fuc-nLc4Cer (R06075, EC 2.4.1.-). Catalysed by galactoside alpha-1,3-fucosyltransferase 4: 113543259; galactoside alpha-1,3-fucosyltransferase 7: fut7 (113535817).
nLc8Cer => (Gal)4 (Glc)1 (GlcNAc)3 (LFuc)1 (Cer)1. GDP-L-fucose + nLc8Cer <=> GDP + G00084 (R06039, EC 2.4.1.152, 2.4.1.-). Catalysed by 4-galactosyl-N-acetylglucosaminide 3-alpha-L-fucosyltransferase: 113523898, 113525258, fut9a, 113541870, 113546219; galactoside alpha-1,3-fucosyltransferase 4: 113543259.
(Gal)4 (Glc)1 (GlcNAc)3 (LFuc)1 (Cer)1 => (Gal)4 (Glc)1 (GlcNAc)3 (LFuc)2 (Cer)1. GDP-L-fucose + G00084 <=> GDP + G00085 (R06222, EC 2.4.1.152, 2.4.1.-). Catalysed by 4-galactosyl-N-acetylglucosaminide 3-alpha-L-fucosyltransferase: 113523898, 113525258, fut9a, 113541870, 113546219; galactoside alpha-1,3-fucosyltransferase 4: 113543259.
(Gal)4 (Glc)1 (GlcNAc)3 (LFuc)2 (Cer)1 => (Gal)4 (Glc)1 (GlcNAc)3 (LFuc)3 (Cer)1. GDP-L-fucose + G00085 <=> GDP + G00086 (R06224, EC 2.4.1.152, 2.4.1.-). Catalysed by 4-galactosyl-N-acetylglucosaminide 3-alpha-L-fucosyltransferase: 113523898, 113525258, fut9a, 113541870, 113546219; galactoside alpha-1,3-fucosyltransferase 4: 113543259.

The pathway described above: Glycosphingolipid biosynthesis - lacto and neolacto series - Pangasianodon hypophthalmus (striped catfish)
KEGG pathway phyp00601
Class: Metabolism > Glycan biosynthesis and metabolism

Modules complete in this genome
Glycosphingolipid biosynthesis, lacto-series, LacCer => Lc4Cer (M00070)
Glycosphingolipid biosynthesis, neolacto-series, LacCer => nLc4Cer (M00071)
